Glycine biosynthesis in Gramella jeungdoensis

Class: Amino-acid biosynthesis. Proteins placed by automatic annotation (unreviewed entries).

Sub-pathway: glycine from L-serine
Step 1 of 1: glycine hydroxymethyltransferase (EC 2.1.2.1). Genes: glyA (E2488_08385, A0A4Y8AUE5)
  (6R)-5,10-methylene-5,6,7,8-tetrahydrofolate + glycine + H2O = (6S)-5,6,7,8-tetrahydrofolate + L-serine [RHEA:15481]
